Organism: Bacillus zhangzhouensis. Proteins placed by automatic annotation (unreviewed entries).

Sub-pathway: L-cysteine from L-serine
Step 1 of 2: serine O-acetyltransferase (EC 2.3.1.30). Genes: BA70_06035 (A0A081L946)
  L-serine + acetyl-CoA = O-acetyl-L-serine + CoA [RHEA:24560]
Step 2 of 2: cysteine synthase (EC 2.5.1.47). Genes: BA70_13005 (A0A081L6Q4), BA70_04270 (A0A081L9U2)
  O-acetyl-L-serine + hydrogen sulfide = L-cysteine + acetate [RHEA:14829]

Pathway: L-cysteine biosynthesis (amino-acid biosynthesis) in Bacillus zhangzhouensis.
